# Cell wall organisation > hemicellulose > xylan > modification and degradation > O-acetyltransferase (RWA)

Organism: Avicennia marina
Source: MapMan bin assignment (PLAZA 5.0)

Genes assigned to this bin (3):
- MSTRG.14763
- MSTRG.13247
- MSTRG.10166

Identifier: 21.2.2.2.1
Parent bin: Cell wall organisation > hemicellulose > xylan > modification and degradation
